L-leucine biosynthesis in Thermaerobacillus caldiproteolyticus

Class: Amino-acid biosynthesis. Proteins placed by automatic annotation (unreviewed entries).

Sub-pathway: L-leucine from 3-methyl-2-oxobutanoate
Step 1 of 4: 2-isopropylmalate synthase (EC 2.3.3.13). Genes: leuA (HNR31_000449, A0A7V9Z447)
  3-methyl-2-oxobutanoate + acetyl-CoA + H2O = (2S)-2-isopropylmalate + CoA + H(+) [RHEA:21524]
Step 2 of 4: 3-isopropylmalate dehydratase (EC 4.2.1.33). Genes: leuD (HNR31_000446, A0A7V9Z453), leuC (HNR31_000447, A0A7V9Z473)
  (2R,3S)-3-isopropylmalate = (2S)-2-isopropylmalate [RHEA:32287]
Step 3 of 4: 3-isopropylmalate dehydrogenase (EC 1.1.1.85). Genes: leuB (HNR31_000448, A0A7W0BWQ1)
  (2R,3S)-3-isopropylmalate + NAD(+) = 4-methyl-2-oxopentanoate + CO2 + NADH [RHEA:32271]
Step 4 of 4: branched-chain-amino-acid transaminase (EC 2.6.1.42). Genes: ilvE (HNR31_000453, A0A7W0BYQ5)
  L-isoleucine + 2-oxoglutarate = (S)-3-methyl-2-oxopentanoate + L-glutamate [RHEA:24801]
  L-valine + 2-oxoglutarate = 3-methyl-2-oxobutanoate + L-glutamate [RHEA:24813]
  L-leucine + 2-oxoglutarate = 4-methyl-2-oxopentanoate + L-glutamate [RHEA:18321]
